Alanine, serine, glycine metabolism in Amborella trichopoda

Organism: Amborella trichopoda. PlantSEED functional roles with their genes and reactions; genes were assigned by protein similarity to curated Arabidopsis enzymes.

Glutamate-glyoxylate aminotransferase (EC 2.6.1.4)
  genes: evm_27.model.AmTr_v1.0_scaffold00083.7
  2-Oxoglutarate + Glycine <=> L-Glutamate + Glyoxalate
L-alanine:glyoxylate aminotransferase (EC 2.6.1.44)
  genes: evm_27.model.AmTr_v1.0_scaffold00083.7, evm_27.model.AmTr_v1.0_scaffold00007.185, evm_27.model.AmTr_v1.0_scaffold00010.269, evm_27.model.AmTr_v1.0_scaffold00053.49
  2-Oxoglutarate + Glycine <=> L-Glutamate + Glyoxalate
  L-Alanine + Glyoxalate <=> Pyruvate + Glycine
Alanine transaminase (EC 2.6.1.2)
  genes: evm_27.model.AmTr_v1.0_scaffold00083.7
  2-Oxoglutarate + L-Alanine <=> Pyruvate + L-Glutamate
Phosphoserine aminotransferase (EC 2.6.1.52)
  genes: evm_27.model.AmTr_v1.0_scaffold00102.11
  2-Oxoglutarate + phosphoserine <=> L-Glutamate + 3-Phosphonooxypyruvate
Phosphoserine phosphatase (EC 3.1.3.3)
  genes: evm_27.model.AmTr_v1.0_scaffold00007.23
  H2O + phosphoserine => Phosphate + L-Serine
Serine--glyoxylate aminotransferase (EC 2.6.1.45)
  genes: evm_27.model.AmTr_v1.0_scaffold00053.49
  Glyoxalate + L-Serine <=> Glycine + Hydroxypyruvate
Low-specificity L-threonine aldolase (EC 4.1.2.48)
  genes: evm_27.model.AmTr_v1.0_scaffold00067.32, evm_27.model.AmTr_v1.0_scaffold00003.273, evm_27.model.AmTr_v1.0_scaffold00007.187, evm_27.model.AmTr_v1.0_scaffold00030.15
  L-Threonine <=> Glycine + Acetaldehyde
  L-Allothreonine <=> Glycine + Acetaldehyde
Serine hydroxymethyltransferase (EC 2.1.2.1)
  genes: evm_27.model.AmTr_v1.0_scaffold00046.151, evm_27.model.AmTr_v1.0_scaffold00070.125, evm_27.model.AmTr_v1.0_scaffold00013.279, evm_27.model.AmTr_v1.0_scaffold00050.66
  H2O + Glycine + 5-10-Methylenetetrahydrofolate <=> L-Serine + Tetrahydrofolate
Serine racemase (EC 5.1.1.18)
  genes: evm_27.model.AmTr_v1.0_scaffold00009.282
  L-Serine <=> D-Serine
D-serine dehydratase (EC 4.3.1.18)
  genes: evm_27.model.AmTr_v1.0_scaffold00009.282
  D-Serine => NH3 + Pyruvate
5,10-methenyltetrahydrofolate to 5-formyltetrahydrofolate hydrolase
  genes: evm_27.model.AmTr_v1.0_scaffold00046.151, evm_27.model.AmTr_v1.0_scaffold00070.125, evm_27.model.AmTr_v1.0_scaffold00013.279, evm_27.model.AmTr_v1.0_scaffold00050.66
  H2O + 5-10-Methenyltetrahydrofolate <=> H+ + 5-Formyltetrahydrofolate
Cysteine desulfurase (EC 2.8.1.7), IscS subfamily
  genes: evm_27.model.AmTr_v1.0_scaffold00078.141
  2 S-Adenosyl-L-methionine + L-Cysteine + Dethiobiotin => L-Alanine + 2 L-Methionine + BIOT + 2 5'-Deoxyadenosine
Cysteine desulfurase (EC 2.8.1.7), SufS subfamily
  genes: evm_27.model.AmTr_v1.0_scaffold00077.138
  L-Cysteine + L-Cysteine-Desulfurases <=> L-Alanine + H+ + Persulfurated-L-cysteine-desulfurases

Class: Amino acids

MetaCyc pathways covered: L-alanine biosynthesis II; glycine biosynthesis III; D-serine metabolism; L-alanine biosynthesis III; L-serine biosynthesis I